RNA processing > RNA modification > tRNA methylation > tRNA guanosine-methyltransferase (TRM10)
Solanum lycopersicum, MapMan bin assignment (PLAZA 5.0)

Identifier: 16.5.7.11
Parent bin: RNA processing > RNA modification > tRNA methylation

Genes assigned to this bin (1):
- LOC101266686 (tRNA (guanine(9)-N1)-methyltransferase)
